Thiamine diphosphate biosynthesis in Spiribacter aquaticus

Class: Cofactor biosynthesis. Proteins placed by automatic annotation (unreviewed entries).

Sub-pathway: thiamine phosphate from 4-amino-2-methyl-5-diphosphomethylpyrimidine and 4-methyl-5-(2-phosphoethyl)-thiazole
Step 1 of 1: thiamine phosphate synthase (EC 2.5.1.3). Genes: thiE (FPL11_00285, A0A557RM53)
  2-[(2R,5Z)-2-carboxy-4-methylthiazol-5(2H)-ylidene]ethyl phosphate + 4-amino-2-methyl-5-(diphosphooxymethyl)pyrimidine + 2 H(+) = thiamine phosphate + CO2 + diphosphate [RHEA:47844]
  2-(2-carboxy-4-methylthiazol-5-yl)ethyl phosphate + 4-amino-2-methyl-5-(diphosphooxymethyl)pyrimidine + 2 H(+) = thiamine phosphate + CO2 + diphosphate [RHEA:47848]
  4-methyl-5-(2-phosphooxyethyl)-thiazole + 4-amino-2-methyl-5-(diphosphooxymethyl)pyrimidine + H(+) = thiamine phosphate + diphosphate [RHEA:22328]

Sub-pathway: thiamine diphosphate from thiamine phosphate
Step 1 of 1: thiamine-phosphate kinase (EC 2.7.4.16). Genes: thiL (FPL11_05915, A0A557RKA7)
  thiamine phosphate + ATP = thiamine diphosphate + ADP [RHEA:15913]

Not placed at a step:
Member: thiazole synthase (EC 2.8.1.10). Genes: thiG (FPL11_02085, A0A557RMT7)
  [ThiS sulfur-carrier protein]-C-terminal-Gly-aminoethanethioate + 2-iminoacetate + 1-deoxy-D-xylulose 5-phosphate = [ThiS sulfur-carrier protein]-C-terminal Gly-Gly + 2-[(2R,5Z)-2-carboxy-4-methylthiazol-5(2H)-ylidene]ethyl phosphate + 2 H2O + H(+) [RHEA:26297]
Member: aminopyrimidine aminohydrolase (EC 3.5.99.2). Genes: tenA (FPL11_04350, A0A557RJI2)
  4-amino-5-aminomethyl-2-methylpyrimidine + H2O = 4-amino-5-hydroxymethyl-2-methylpyrimidine + NH4(+) [RHEA:31799]
  thiamine + H2O = 5-(2-hydroxyethyl)-4-methylthiazole + 4-amino-5-hydroxymethyl-2-methylpyrimidine + H(+) [RHEA:17509]
Other members. Genes: thiD (FPL11_03320, A0A557RIZ7)
